Entner-Doudoroff pathway in Microvirgula aerodenitrificans BE2.4

Genome GCF_003051865.1 (Betaproteobacteria); 1 of 1 orthologous groups present.

- Eda, 2-keto-3-deoxy-6-phosphogluconate aldolase (COG0800; EC 4.1.2.14): DAI18_RS06215 (WP_028498653.1, 213 aa)
  2-dehydro-3-deoxy-6-phospho-D-gluconate = D-glyceraldehyde 3-phosphate + pyruvate
